# External stimuli response > pathogen > effector-triggered immunity (ETI) network > co-regulatory protein (RAR1)

Organism: Spirodela polyrhiza
Source: MapMan bin assignment (PLAZA 5.0)

Genes assigned to this bin (1):
- Spipo1G0106400

Identifier: 26.9.2.5
Parent bin: External stimuli response > pathogen > effector-triggered immunity (ETI) network
